Organism: Thermoclostridium stercorarium sub stercorarium DSM 8532, genome GCF_000331995.1 (Clostridia); 2 of 2 orthologous groups of one pathway present.

- AsnA, Asparagine synthetase A (COG2502; EC 6.3.1.1): CST_RS02860 (WP_015358324.1, 339 aa), CST_RS08385 (WP_169316010.1, 335 aa)
- AsnB, Asparagine synthetase B (glutamine-hydrolyzing) (COG0367; EC 6.3.5.4): CST_RS08335 (WP_015359438.1, 614 aa)

Pathway or system: Asparagine biosynthesis.
